Ppp1ca
Organism: Mus musculus (translated from human by orthology)
Modification: dephosphorylation
Protein name: Serine/threonine-protein phosphatase PP1-alpha catalytic subunit

Substrates and sites (the sources may list a subunit or partner of the modifying enzyme):
Ahcyl1: Ser68 [SIGNOR; PMID 17635105]
Akt1: Thr450 [SIGNOR; PMID 20186153]; Ser473 [DEPOD, SIGNOR; PMID 14633703]
Axin1: Ser75 [SIGNOR; PMID 17318175]; Ser77 [SIGNOR; PMID 17318175]; Ser217 [SIGNOR; PMID 17318175]; Ser468 [SIGNOR; PMID 17318175]
Brca1: Ser1481 [SIGNOR; PMID 17603999]; Ser1525 [DEPOD, SIGNOR; PMID 12438214, 17603999]
Cad: Ser1406 [SIGNOR; PMID 4092695]
Casp2: Ser164 [SIGNOR; PMID 19531356]
Casp9: Thr163 [SIGNOR; PMID 16888006, 22311969]
Ccnd3: Thr283 [SIGNOR; PMID 16331257]
Cdk9: Ser175 [DEPOD; PMID 18483222, 21533037]; Thr186 [DEPOD; PMID 18483222, 21533037]
Gad1: Thr92 [DEPOD; PMID 15147202]
H2ax: Ser140 [DEPOD; PMID 12926989]
Lmnb1: Ser405 [DEPOD; PMID 9368037]
Nos3: Thr494 [SIGNOR; PMID 19036824]
Ppp1ca: Thr320 [DEPOD; PMID 19396163]
Prex1: Ser1166 [SIGNOR; PMID 22242915]
Prex2: Ser1109 [SIGNOR; PMID 26438819]
Prkcd: Thr509 [DEPOD, HPRD; PMID 11959144]; Ser645 [DEPOD, HPRD; PMID 11959144]
Ptpn7: Ser44 [DEPOD; PMID 14613483]
Raf1: Ser259 [SIGNOR; PMID 16630891]
Stat3: Ser727 [SIGNOR; PMID 19440292]
Stk3: Thr180 [DEPOD; PMID 21199877]
Stk4: Thr183 [DEPOD; PMID 21199877]
Tp53: Ser37 [DEPOD, SIGNOR; PMID 15178317, 16501611]
Trim28: Ser824 [SIGNOR; PMID 20424263]
Wwtr1: Ser89 [SIGNOR; PMID 21189257]
Yap1: Ser112 [SIGNOR; PMID 21909427]